Oxidative phosphorylation in Polyangium spumosum

Class: Energy metabolism. Proteins placed by automatic annotation (unreviewed entries).

Member: cytochrome-c oxidase (EC 7.1.1.9). Genes: ccoN (GF068_04345, A0A6N7PGB4), ctaD (GF068_26850, A0A6N7PTX4), ctaD (GF068_32610, A0A6N7PWM9)
  4 Fe(II)-[cytochrome c] + O2 + 8 H(+)(in) = 4 Fe(III)-[cytochrome c] + 2 H2O + 4 H(+)(out) [RHEA:11436]
